A KEGG organism pathway
Organism: Apis florea (little honeybee) (Eukaryotes > Animals > Insects > Hymenoptera)
Derived from the reference map by orthology, which does not show that the pathway is active here.

Genes:
  SkpA (100862999): S-phase kinase-associated protein 1 isoform X1 [K03094]
  CkIIbeta (100871795): casein kinase II subunit beta isoform X2 [K03115]
  Max (100869945): protein max isoform X1 [K04453]
  100872466: LOW QUALITY PROTEIN: CREB-binding protein [K04498; EC 2.3.1.48]
  Dp (100864406): LOW QUALITY PROTEIN: transcription factor Dp-1 [K04683]
  HDAC1 (100864897): histone deacetylase HDAC1 [K06067; EC 3.5.1.98]
  eff (100866418): ubiquitin-conjugating enzyme E2-17 kDa [K06689; EC 2.3.2.23]
  calypso (100863014): ubiquitin carboxyl-terminal hydrolase calypso isoform X2 [K08588; EC 3.4.19.12]
  100863503: transcriptional repressor protein YY1-like isoform X2 [K09201]
  FoxK (100867985): LOW QUALITY PROTEIN: forkhead box protein K1 [K09404]
  sxc (100867770): UDP-N-acetylglucosamine--peptide N-acetylglucosaminyltransferase 110 kDa subunit isoform X1 [K09667; EC 2.4.1.255]
  100866583: jmjC domain-containing histone demethylation protein 1-like [K10276; EC 1.14.11.27]
  Sce (100871459): E3 ubiquitin-protein ligase RING1 [K10695; EC 2.3.2.27]
  Caf1-55 (100871885): LOW QUALITY PROTEIN: probable histone-binding protein Caf1 [K10752]
  E(z) (100867952): histone-lysine N-methyltransferase E(z) isoform X3 [K11430; EC 2.1.1.356]
  100870486: polycomb group protein Pc isoform X1 [K11455]
  100865684: LOW QUALITY PROTEIN: transcription factor SPT20 homolog [K11456]
  Scm (100868875): LOW QUALITY PROTEIN: polycomb protein Scm [K11461]
  100865850: polycomb protein EED-like [K11462]
  Su(z)12 (100864472): LOW QUALITY PROTEIN: polycomb protein suz12-B [K11463]
  RYBP (100871748): YY1-associated factor 2 [K11468]
  Asx (100869194): polycomb protein Asx isoform X1 [K11471]
  Jarid2 (100870657): protein Jumonji [K11478]
  aurB (100872684): aurora kinase B [K11479; EC 2.7.11.1]
  Pcl (100871090): polycomb protein Pcl isoform X1 [K11485]
  l(3)73Ah (100872975): polycomb group RING finger protein 3 [K11488]
  wap (100865474): DDB1- and CUL4-associated factor 7 [K11805]
  Usp7 (100871552): ubiquitin carboxyl-terminal hydrolase 7 isoform X1 [K11838; EC 3.4.19.12]
  Usp16-45 (100872783): ubiquitin carboxyl-terminal hydrolase 45 isoform X1 [K11844; EC 3.4.19.12]
  100863809: pre-rRNA-processing protein IPI1 [K14827]
  wds (100869073): protein will die slowly [K14963]
  Hcf (100871488): host cell factor 1 isoform X2 [K14966]
  jing (100872786): LOW QUALITY PROTEIN: zinc finger protein jing [K17452]
  100871385: nuclear receptor coactivator 6 isoform X1 [K23219]
  100867035: polycomb protein Sfmbt isoform X3 [K26269]

The pathway described above: Polycomb repressive complex - Apis florea (little honeybee)
KEGG pathway aflr03083
Class: Genetic Information Processing > Chromosome
